Organism: Candidatus Enterovibrio escicola. Proteins placed by automatic annotation (unreviewed entries).

Sub-pathway: prephenate from chorismate
Step 1 of 1: chorismate mutase (EC 5.4.99.5); prephenate dehydrogenase (EC 1.3.1.12). Genes: BTN49_0674 (A0A2A5T696)
  chorismate = prephenate [RHEA:13897]
  prephenate + NAD(+) = 3-(4-hydroxyphenyl)pyruvate + CO2 + NADH [RHEA:13869]

Pathway: prephenate biosynthesis (metabolic intermediate biosynthesis) in Candidatus Enterovibrio escicola.
